Pathway: Vancomycin resistance - Dyadobacter sandarakinus
KEGG pathway dsn01502
Organism: Dyadobacter sandarakinus (Prokaryotes > Bacteria > Bacteroidota > Dyadobacter)
Genes are placed on KEGG's reference pathway by orthology. The organism may not use every step.
Only part of this genome's gene assignments is listed here.
Class: Human Diseases > Drug resistance: antimicrobial

## Genes
* HWI92_18670: phospho-N-acetylmuramoyl-pentapeptide-transferase [K01000; EC 2.7.8.13]
* HWI92_13065: bifunctional UDP-N-acetylmuramoyl-tripeptide:D-alanyl-D-alanine ligase\/alanine racemase [K01798; EC 5.1.1.1, 6.3.2.10]
* HWI92_13305: D-alanine--D-alanine ligase [K01921; EC 6.3.2.4]
* HWI92_15250: UDP-N-acetylmuramoyl-tripeptide--D-alanyl-D-alanine ligase [K01929; EC 6.3.2.10]
* murG (HWI92_20510): undecaprenyldiphospho-muramoylpentapeptide beta-N-acetylglucosaminyltransferase [K02563; EC 2.4.1.227]
* HWI92_23495: M15 family metallopeptidase [K08641; EC 3.4.13.22]
